RNA degradation - Alysiella filiformis
KEGG pathway aff03018
Organism: Alysiella filiformis (Prokaryotes > Bacteria > Betaproteobacteria > Alysiella)
Derived from the reference map by orthology, which does not show that the pathway is active here.
Class: Genetic Information Processing > Folding, sorting and degradation

## Genes
  H3L97_05260: RNA pyrophosphohydrolase [K08311; EC 3.6.1.-]
  H3L97_05340: Rne/Rng family ribonuclease [K08300; EC 3.1.26.12]
  eno (H3L97_07530): phosphopyruvate hydratase [K01689; EC 4.2.1.11]
  pnp (H3L97_06105): polyribonucleotide nucleotidyltransferase [K00962; EC 2.7.7.8]
  H3L97_01925: DEAD/DEAH box helicase [K11927; EC 5.6.2.7]
  rnr (H3L97_10445): ribonuclease R [K12573; EC 3.1.13.1]
  recQ (H3L97_01640): DNA helicase RecQ [K03654; EC 5.6.2.4]
  dnaK (H3L97_00535): molecular chaperone DnaK [K04043]
  groL (H3L97_05815): chaperonin GroEL [K04077; EC 5.6.1.7]
  hfq (H3L97_06215): RNA chaperone Hfq [K03666]
  ppk1 (H3L97_08640): polyphosphate kinase 1 [K00937; EC 2.7.4.1]
  ppk2 (H3L97_03990): polyphosphate kinase 2 [K22468; EC 2.7.4.34]
  pcnB (H3L97_00125): polynucleotide adenylyltransferase PcnB [K00970; EC 2.7.7.19]
